# Cell cycle organisation > DNA replication > preinitiation

Organism: Setaria viridis
Source: MapMan bin assignment (PLAZA 5.0)

Cell cycle organisation > DNA replication > preinitiation > origin recognition complex (7):
- LOC117853058 (origin of replication complex subunit 1)
- Sevir.3G409401
- LOC117858819 (origin of replication complex subunit 4)
- LOC117843468 (origin of replication complex subunit 6)
- LOC117835353 (origin of replication complex subunit 5)
- LOC117840877 (origin of replication complex subunit 3)
- Sevir.9G519400

Cell cycle organisation > DNA replication > preinitiation > MCM replicative DNA helicase complex (9):
- LOC117833539 (DNA replication licensing factor MCM2)
- LOC117841401 (DNA replication licensing factor MCM5)
- LOC117848716 (DNA replication licensing factor MCM3 homolog 2)
- LOC117849665 (DNA replication licensing factor MCM7)
- LOC117850493 (DNA replication licensing factor MCM6)
- LOC117855901 (mini-chromosome maintenance complex-binding protein)
- LOC117858582 (uncharacterized LOC117858582)
- LOC117858658 (DNA replication licensing factor MCM4)
- LOC117862700 (uncharacterized LOC117862700)

Cell cycle organisation > DNA replication > preinitiation > helicase auxiliary factor (CDT1) (3):
LOC117837668, LOC117858009, Sevir.7G018905

Cell cycle organisation > DNA replication > preinitiation > helicase loading factor (CDC6) (2):
LOC117855060, Sevir.5G117800

Cell cycle organisation > DNA replication > preinitiation > DNA topoisomerase (TOP1) (1):
LOC117860545

Cell cycle organisation > DNA replication > preinitiation > DNA topoisomerase (TOP2) (1):
LOC117834238

Cell cycle organisation > DNA replication > preinitiation > chromatin stabilizing factor (TSK) (1):
LOC117840589

Identifier: 13.2.1
Parent bin: Cell cycle organisation > DNA replication
Child terms with annotated genes: Cell cycle organisation > DNA replication > preinitiation > origin recognition complex (7); Cell cycle organisation > DNA replication > preinitiation > MCM replicative DNA helicase complex (9); Cell cycle organisation > DNA replication > preinitiation > helicase auxiliary factor (CDT1) (3); Cell cycle organisation > DNA replication > preinitiation > helicase loading factor (CDC6) (2); Cell cycle organisation > DNA replication > preinitiation > DNA topoisomerase (TOP1) (1); Cell cycle organisation > DNA replication > preinitiation > DNA topoisomerase (TOP2) (1); Cell cycle organisation > DNA replication > preinitiation > chromatin stabilizing factor (TSK) (1)
